A KEGG organism pathway
Organism: Desulfurococcus amylolyticus 1221n (Prokaryotes > Archaea > Thermoproteota > Desulfurococcus)
Derived from the reference map by orthology, which does not show that the pathway is active here.

Reaction sequence 1:
(1) D-Fructose 6-phosphate <=> D-Mannose 6-phosphate. D-Mannose 6-phosphate <=> D-Fructose 6-phosphate (R00772, EC 5.3.1.8). Catalysed by glucose/mannose-6-phosphate isomerase: DKAM_1010.
(2) D-Mannose 6-phosphate <=> D-Mannose 1-phosphate (R01818, EC 5.4.2.8). Catalysed by phosphomannomutase / phosphoglucomutase: DKAM_0012.
(3) D-Mannose 1-phosphate <=> GDP-mannose. GTP + D-Mannose 1-phosphate <=> Diphosphate + GDP-mannose (R00885, EC 2.7.7.13). Catalysed by mannose-1-phosphate guanylyltransferase: DKAM_0111, DKAM_0831.

Reaction sequence 2:
(1) alpha-D-Galactose => alpha-D-Galactose 1-phosphate. ATP + alpha-D-Galactose <=> ADP + alpha-D-Galactose 1-phosphate (R01092, EC 2.7.1.6). Catalysed by galactokinase: DKAM_0259.
(2) alpha-D-Galactose 1-phosphate <=> UDP-alpha-D-galactose. UDP-glucose + alpha-D-Galactose 1-phosphate <=> D-Glucose 1-phosphate + UDP-alpha-D-galactose (R00955, EC 2.7.7.12). Catalysed by UDPglucose--hexose-1-phosphate uridylyltransferase: DKAM_0258.

Reaction sequence 3 (genes listed for only part of it):
(1) D-Fructose 6-phosphate => D-Glucosamine 6-phosphate. L-Glutamine + D-Fructose 6-phosphate <=> L-Glutamate + D-Glucosamine 6-phosphate (R00768, EC 2.6.1.16). Catalysed by glutamine---fructose-6-phosphate transaminase (isomerizing): DKAM_1398, DKAM_1458.
(2) D-Glucosamine 6-phosphate <=> alpha-D-Glucosamine 1-phosphate. Reaction R02060. No gene is listed for this step.
(3) alpha-D-Glucosamine 1-phosphate => N-Acetyl-alpha-D-glucosamine 1-phosphate. Acetyl-CoA + alpha-D-Glucosamine 1-phosphate <=> CoA + N-Acetyl-alpha-D-glucosamine 1-phosphate (R05332, EC 2.3.1.157). Catalysed by UDP-N-acetylglucosamine diphosphorylase / glucose-1-phosphate thymidylyltransferase / UDP-N-acetylgalactosamine diphosphorylase / glucosamine-1-phosphate N-acetyltransferase / galactosamine-1-phosphate N-acetyltransferase: DKAM_1334.
(4) N-Acetyl-alpha-D-glucosamine 1-phosphate => UDP-N-acetyl-alpha-D-glucosamine. UTP + N-Acetyl-alpha-D-glucosamine 1-phosphate <=> Diphosphate + UDP-N-acetyl-alpha-D-glucosamine (R00416, EC 2.7.7.23). Catalysed by UDP-N-acetylglucosamine diphosphorylase / glucose-1-phosphate thymidylyltransferase / UDP-N-acetylgalactosamine diphosphorylase / glucosamine-1-phosphate N-acetyltransferase / galactosamine-1-phosphate N-acetyltransferase: DKAM_1334.

Reaction sequence 4 (genes listed for only part of it):
(1) D-Fructose 6-phosphate => D-Glucosamine 6-phosphate. Reaction R00768 (DKAM_1398, DKAM_1458), as in step 1 of reaction sequence 3.
(2) D-Glucosamine 6-phosphate <=> D-Galactosamine 6-phosphate. Reaction R12220. No gene is listed for this step.
(3) D-Galactosamine 6-phosphate <=> alpha-D-Galactosamine 1-phosphate. Reaction R12221. No gene is listed for this step.
(4) alpha-D-Galactosamine 1-phosphate => N-Acetyl-alpha-D-galactosamine 1-phosphate. Acetyl-CoA + alpha-D-Galactosamine 1-phosphate <=> CoA + N-Acetyl-alpha-D-galactosamine 1-phosphate (R12242, EC 2.3.1.276). Catalysed by UDP-N-acetylglucosamine diphosphorylase / glucose-1-phosphate thymidylyltransferase / UDP-N-acetylgalactosamine diphosphorylase / glucosamine-1-phosphate N-acetyltransferase / galactosamine-1-phosphate N-acetyltransferase: DKAM_1334.
(5) N-Acetyl-alpha-D-galactosamine 1-phosphate <=> UDP-N-acetyl-D-galactosamine. UTP + N-Acetyl-alpha-D-galactosamine 1-phosphate <=> Diphosphate + UDP-N-acetyl-D-galactosamine (R10183, EC 2.7.7.83). Catalysed by UDP-N-acetylglucosamine diphosphorylase / glucose-1-phosphate thymidylyltransferase / UDP-N-acetylgalactosamine diphosphorylase / glucosamine-1-phosphate N-acetyltransferase / galactosamine-1-phosphate N-acetyltransferase: DKAM_1334.

Reaction sequence 5 (genes listed for only part of it):
(1) alpha-D-Glucose => alpha-D-Glucose 6-phosphate. ATP + alpha-D-Glucose <=> ADP + alpha-D-Glucose 6-phosphate (R01786, EC 2.7.1.2). Catalysed by glucokinase: DKAM_0546.
(2) alpha-D-Glucose 6-phosphate <=> D-Glucose 1-phosphate. D-Glucose 1-phosphate <=> alpha-D-Glucose 6-phosphate (R00959, EC 5.4.2.2). Catalysed by phosphomannomutase / phosphoglucomutase: DKAM_0012.
(3) D-Glucose 1-phosphate <=> UDP-glucose. Reaction R00289. No gene is listed for this step.

Further reactions:
- UDP-glucose <=> UDP-alpha-D-galactose (R00291, EC 5.1.3.2). Catalysed by UDP-glucose 4-epimerase: DKAM_0260, DKAM_1095.
- alpha-D-Glucose 6-phosphate <=> beta-D-Fructose 6-phosphate (R02740, EC 5.3.1.9). Catalysed by glucose/mannose-6-phosphate isomerase: DKAM_1010.
- alpha-D-Glucose 6-phosphate <=> D-Fructose 6-phosphate (R13199, EC 5.3.1.9). Catalysed by glucose/mannose-6-phosphate isomerase: DKAM_1010.
- D-Glucose 1-phosphate => dTDP-glucose. dTTP + D-Glucose 1-phosphate <=> Diphosphate + dTDP-glucose (R02328, EC 2.7.7.24). Catalysed by UDP-N-acetylglucosamine diphosphorylase / glucose-1-phosphate thymidylyltransferase / UDP-N-acetylgalactosamine diphosphorylase / glucosamine-1-phosphate N-acetyltransferase / galactosamine-1-phosphate N-acetyltransferase: DKAM_1334.

Name of this pathway: Amino sugar and nucleotide sugar metabolism - Desulfurococcus amylolyticus 1221n
KEGG pathway dka00520
Class: Metabolism > Glycan biosynthesis and metabolism

Modules complete in this genome:
- UDP-Gal biosynthesis, Gal => UDP-Gal (M00554)
- GDP-Man biosynthesis, Fru-6P => GDP-Man (M01000)
